A KEGG organism pathway
Organism: Pseudomonas agarici (Prokaryotes > Bacteria > other Gammaproteobacteria > Pseudomonas)
Genes are placed on KEGG's reference pathway by orthology. The organism may not use every step.
Only part of this genome's gene assignments is listed here.

Reaction sequence 1 (genes listed for only part of it)
Step 1: D-Fructose 6-phosphate => D-Glucosamine 6-phosphate. Reaction R00768.
Step 2: D-Glucosamine 6-phosphate <=> alpha-D-Glucosamine 1-phosphate. alpha-D-Glucosamine 1-phosphate <=> D-Glucosamine 6-phosphate (R02060, EC 5.4.2.10). Catalysed by phosphoglucosamine mutase: glmM (AWM79_18450).
Step 3: alpha-D-Glucosamine 1-phosphate => N-Acetyl-alpha-D-glucosamine 1-phosphate. Acetyl-CoA + alpha-D-Glucosamine 1-phosphate <=> CoA + N-Acetyl-alpha-D-glucosamine 1-phosphate (R05332, EC 2.3.1.157). Catalysed by bifunctional UDP-N-acetylglucosamine pyrophosphorylase / glucosamine-1-phosphate N-acetyltransferase: glmU (AWM79_13590).
Step 4: N-Acetyl-alpha-D-glucosamine 1-phosphate => UDP-N-acetyl-alpha-D-glucosamine. UTP + N-Acetyl-alpha-D-glucosamine 1-phosphate <=> Diphosphate + UDP-N-acetyl-alpha-D-glucosamine (R00416, EC 2.7.7.23). Catalysed by bifunctional UDP-N-acetylglucosamine pyrophosphorylase / glucosamine-1-phosphate N-acetyltransferase: glmU.

Reaction sequence 2 (genes listed for only part of it)
Step 1: D-Fructose 6-phosphate <=> D-Mannose 6-phosphate. D-Mannose 6-phosphate <=> D-Fructose 6-phosphate (R00772, EC 5.3.1.8). Catalysed by mannose-1-phosphate guanylyltransferase / mannose-6-phosphate isomerase: AWM79_03545.
Step 2: D-Mannose 6-phosphate <=> D-Mannose 1-phosphate. Reaction R01818.
Step 3: D-Mannose 1-phosphate <=> GDP-mannose. GTP + D-Mannose 1-phosphate <=> Diphosphate + GDP-mannose (R00885, EC 2.7.7.13). Catalysed by mannose-1-phosphate guanylyltransferase / mannose-6-phosphate isomerase: AWM79_03545.

Further reactions
* UDP-glucuronate <=> UDP-D-galacturonate (R01385, EC 5.1.3.6). Catalysed by UDP-glucuronate 4-epimerase: AWM79_09985.

The pathway described above: Amino sugar and nucleotide sugar metabolism - Pseudomonas agarici
KEGG pathway pagb00520
Class: Metabolism > Glycan biosynthesis and metabolism

Modules complete in this genome
* UDP-GlcNAc biosynthesis, prokaryotes, Fru-6P => UDP-GlcNAc (M00909)
* UDP-MurNAc biosynthesis, Fru-6P => UDP-MurNAc (M00995)
* UDP-GlcA/GalA biosynthesis, UDP-Glc => UDP-GlcA => UDP-GalA (M00999)
* GDP-Man biosynthesis, Fru-6P => GDP-Man (M01000)
